Organism: Mus musculus (translated from human by orthology)

Regulation collected from pathway and interaction resources:
Binding partners, no direction known: Id2 [HINT, HuRI, IntAct; PMID 33961781, 32296183]; Tcf12 [HINT, HPRD, HuRI, IntAct; PMID 14516699, 33961781, 25416956]

Target: Ascl4
Identifier: M0QW46